Organism: Brucella melitensis bv. 1 str. 16M. Proteins placed by automatic annotation (unreviewed entries).

Sub-pathway: L-homocysteine from O-succinyl-L-homoserine
Step 1 of 1. Genes: metZ (BMEI1617, Q8YFA5)
  O-succinyl-L-homoserine + hydrogen sulfide = L-homocysteine + succinate [RHEA:27826]

Sub-pathway: L-homoserine from L-aspartate
Step 1 of 3: aspartate kinase (EC 2.7.2.4). Genes: BMEI0189 (Q8YJ97)
  L-aspartate + ATP = 4-phospho-L-aspartate + ADP [RHEA:23776]
Step 2 of 3: aspartate-semialdehyde dehydrogenase (EC 1.2.1.11). Genes: asd (BMEII0407, Q8YCX1)
  L-aspartate 4-semialdehyde + phosphate + NADP(+) = 4-phospho-L-aspartate + NADPH + H(+) [RHEA:24284]

Sub-pathway: L-methionine from L-homocysteine (MetH route)
Step 1 of 1: methionine synthase (EC 2.1.1.13). Genes: BMEI1759 (Q8YEW8)
  (6S)-5-methyl-5,6,7,8-tetrahydrofolate + L-homocysteine = (6S)-5,6,7,8-tetrahydrofolate + L-methionine [RHEA:11172]

Not placed at a step:
Other members. Genes: BMEI0725 (Q8YHS1)

Pathway: L-methionine biosynthesis via de novo pathway (amino-acid biosynthesis) in Brucella melitensis bv. 1 str. 16M.
